Glycine biosynthesis in Lentisphaera araneosa HTCC2155

Class: Amino-acid biosynthesis. Proteins placed by automatic annotation (unreviewed entries).

Sub-pathway: glycine from L-serine
Step 1 of 1: glycine hydroxymethyltransferase (EC 2.1.2.1). Genes: glyA (LNTAR_05186, A6DLM4)
  (6R)-5,10-methylene-5,6,7,8-tetrahydrofolate + glycine + H2O = (6S)-5,6,7,8-tetrahydrofolate + L-serine [RHEA:15481]
